Lipoic acid metabolism - Corynebacterium vitaeruminis
KEGG pathway cvt00785
Organism: Corynebacterium vitaeruminis (Prokaryotes > Bacteria > Actinomycetota > Corynebacterium)
Derived from the reference map by orthology, which does not show that the pathway is active here.
Class: Metabolism > Metabolism of cofactors and vitamins

## Pyruvate oxidation, pyruvate => acetyl-CoA (module M00307, complete in this genome)
Step 1: Pyruvate + Thiamin diphosphate => 2-(alpha-Hydroxyethyl)thiamine diphosphate. Pyruvate + Thiamin diphosphate <=> 2-(alpha-Hydroxyethyl)thiamine diphosphate + CO2 (R00014, EC 1.2.4.1). Catalysed by pyruvate dehydrogenase E1 component: aceE (B843_09375).
Step 2: 2-(alpha-Hydroxyethyl)thiamine diphosphate + Enzyme N6-(lipoyl)lysine <=> [Dihydrolipoyllysine-residue acetyltransferase] S-acetyldihydrolipoyllysine + Thiamin diphosphate (R03270, EC 1.2.4.1). Catalysed by pyruvate dehydrogenase E1 component: aceE.
Step 3: [Dihydrolipoyllysine-residue acetyltransferase] S-acetyldihydrolipoyllysine => Acetyl-CoA + Enzyme N6-(dihydrolipoyl)lysine. Acetyl-CoA + Enzyme N6-(dihydrolipoyl)lysine <=> CoA + [Dihydrolipoyllysine-residue acetyltransferase] S-acetyldihydrolipoyllysine (R02569, EC 2.3.1.12). Catalysed by pyruvate dehydrogenase E2 component (dihydrolipoyllysine-residue acetyltransferase): aceF (B843_09165).
  Alternative to steps 1-3: Pyruvate => Acetyl-CoA. Pyruvate + CoA + NAD+ <=> Acetyl-CoA + CO2 + NADH + H+ (R00209, EC 1.2.1.104). Catalysed by pyruvate dehydrogenase E1 component: aceE; dihydrolipoyl dehydrogenase: B843_01730; pyruvate dehydrogenase E2 component (dihydrolipoyllysine-residue acetyltransferase): aceF.
Step 4: Enzyme N6-(dihydrolipoyl)lysine <=> Enzyme N6-(lipoyl)lysine. Enzyme N6-(dihydrolipoyl)lysine + NAD+ <=> Enzyme N6-(lipoyl)lysine + NADH + H+ (R07618, EC 1.8.1.4). Catalysed by dihydrolipoyl dehydrogenase: B843_01730.

## Lipoic acid biosynthesis, plants and bacteria, octanoyl-ACP => dihydrolipoyl-E2/H (module M00881, complete in this genome)
Step 1: Octanoyl-[acp] => [Lipoyl-carrier protein E2]-N6-octanoyl-L-lysine. Octanoyl-[acp] + Lipoyl-carrier protein E2 <=> [Lipoyl-carrier protein E2]-N6-octanoyl-L-lysine + Acyl-carrier protein (R12427, EC 2.3.1.181). Catalysed by lipoyl(octanoyl) transferase: B843_09190.
Step 2: [Lipoyl-carrier protein E2]-N6-octanoyl-L-lysine => Enzyme N6-(dihydrolipoyl)lysine. [Lipoyl-carrier protein E2]-N6-octanoyl-L-lysine + [Fe-S] cluster scaffold protein carrying a [4Fe-4S]2+ cluster + 2 S-Adenosyl-L-methionine + 2 Reduced [2Fe-2S] ferredoxin + 8 H+ <=> Enzyme N6-(dihydrolipoyl)lysine + [Fe-S] cluster scaffold protein + 2 Hydrogen sulfide + 4 Fe2+ + 2 L-Methionine + 2 5'-Deoxyadenosine + 2 Oxidized [2Fe-2S] ferredoxin (R12423, EC 2.8.1.8). Catalysed by lipoyl synthase: B843_09195.
Step 3: From the substrate of step 1: Octanoyl-[acp] => [Glycine cleavage system H]-N6-octanoyl-L-lysine. Octanoyl-[acp] + Glycine cleavage system H <=> [Glycine cleavage system H]-N6-octanoyl-L-lysine + Acyl-carrier protein (R12428, EC 2.3.1.181). Catalysed by lipoyl(octanoyl) transferase: B843_09190.
Step 4: [Glycine cleavage system H]-N6-octanoyl-L-lysine => Dihydrolipoylprotein. [Glycine cleavage system H]-N6-octanoyl-L-lysine + [Fe-S] cluster scaffold protein carrying a [4Fe-4S]2+ cluster + 2 S-Adenosyl-L-methionine + 2 Reduced [2Fe-2S] ferredoxin + 8 H+ <=> Dihydrolipoylprotein + [Fe-S] cluster scaffold protein + 2 Hydrogen sulfide + 4 Fe2+ + 2 L-Methionine + 2 5'-Deoxyadenosine + 2 Oxidized [2Fe-2S] ferredoxin (R12424, EC 2.8.1.8). Catalysed by lipoyl synthase: B843_09195.

## Glycine cleavage system (module M00621, complete in this genome)
Step 1: Glycine + Lipoylprotein <=> [Protein]-S8-aminomethyldihydrolipoyllysine + CO2 (R03425, EC 1.4.4.2). Catalysed by glycine cleavage system P protein (glycine dehydrogenase): B843_09175.
Step 2: [Protein]-S8-aminomethyldihydrolipoyllysine + Tetrahydrofolate <=> Dihydrolipoylprotein + 5,10-Methylenetetrahydrofolate + Ammonia (R04125, EC 2.1.2.10). Catalysed by glycine cleavage system T protein (aminomethyltransferase): B843_09180.
Step 3: Dihydrolipoylprotein <=> Lipoylprotein. Dihydrolipoylprotein + NAD+ <=> Lipoylprotein + NADH + H+ (R03815, EC 1.8.1.4). Catalysed by dihydrolipoyl dehydrogenase: B843_01730.
Step 4: From the substrate of step 2: Glycine + Tetrahydrofolate => Ammonia + 5,10-Methylenetetrahydrofolate. Glycine + Tetrahydrofolate + NAD+ <=> 5,10-Methylenetetrahydrofolate + Ammonia + CO2 + NADH + H+ (R01221, EC 1.4.1.27). Catalysed by glycine cleavage system P protein (glycine dehydrogenase): B843_09175; dihydrolipoyl dehydrogenase: B843_01730; glycine cleavage system T protein (aminomethyltransferase): B843_09180; glycine cleavage system H protein: B843_09185.

## Further reactions
  2-Oxoglutarate + Thiamin diphosphate => 3-Carboxy-1-hydroxypropyl-ThPP. 2-Oxoglutarate + Thiamin diphosphate <=> 3-Carboxy-1-hydroxypropyl-ThPP + CO2 (R00621, EC 1.2.4.2). Catalysed by multifunctional 2-oxoglutarate metabolism enzyme: kgd (B843_05430).
  3-Carboxy-1-hydroxypropyl-ThPP + Enzyme N6-(lipoyl)lysine <=> [Dihydrolipoyllysine-residue succinyltransferase] S-succinyldihydrolipoyllysine + Thiamin diphosphate (R03316, EC 1.2.4.2). Catalysed by multifunctional 2-oxoglutarate metabolism enzyme: kgd.
  [Dihydrolipoyllysine-residue succinyltransferase] S-succinyldihydrolipoyllysine => Succinyl-CoA + Enzyme N6-(dihydrolipoyl)lysine. Succinyl-CoA + Enzyme N6-(dihydrolipoyl)lysine <=> CoA + [Dihydrolipoyllysine-residue succinyltransferase] S-succinyldihydrolipoyllysine (R02570, EC 2.3.1.61). Catalysed by multifunctional 2-oxoglutarate metabolism enzyme: kgd.
  (R)-Lipoate => Lipoyl-AMP. ATP + (R)-Lipoate <=> Diphosphate + Lipoyl-AMP (R07770, EC 6.3.1.20). Catalysed by lipoate---protein ligase: B843_05135.
  Octanoic acid => [Lipoyl-carrier protein E2]-N6-octanoyl-L-lysine. ATP + Octanoic acid + Lipoyl-carrier protein E2 <=> [Lipoyl-carrier protein E2]-N6-octanoyl-L-lysine + AMP + Diphosphate (R12429, EC 6.3.1.20). Catalysed by lipoate---protein ligase: B843_05135.
  (R)-Lipoate => Lipoylprotein. ATP + (R)-Lipoate + Glycine cleavage system H <=> Lipoylprotein + AMP + Diphosphate (R12433, EC 6.3.1.20). Catalysed by lipoate---protein ligase: B843_05135.
  Dihydrolipoate => Dihydrolipoyl-AMP. ATP + Dihydrolipoate <=> Dihydrolipoyl-AMP + Diphosphate (R12434). Catalysed by lipoate---protein ligase: B843_05135.
  (R)-Lipoate => Enzyme N6-(lipoyl)lysine. ATP + (R)-Lipoate + Lipoyl-carrier protein E2 <=> Enzyme N6-(lipoyl)lysine + AMP + Diphosphate (R12449, EC 6.3.1.20). Catalysed by lipoate---protein ligase: B843_05135.

## Modules complete in this genome
  Glycine cleavage system (M00621)
  Pyruvate oxidation, pyruvate => acetyl-CoA (M00307)
  Lipoic acid biosynthesis, plants and bacteria, octanoyl-ACP => dihydrolipoyl-E2/H (M00881)
